Glutathione biosynthesis in Sphingomonas leidyi

Class: Sulfur metabolism. Proteins placed by automatic annotation (unreviewed entries).

Sub-pathway: glutathione from L-cysteine and L-glutamate
Step 2 of 2: glutathione synthase (EC 6.3.2.3). Genes: gshB (FHR20_001986, A0A7X5ZVR5)
  gamma-L-glutamyl-L-cysteine + glycine + ATP = glutathione + ADP + phosphate + H(+) [RHEA:13557]
